trehalose degradation II (cytosolic)

Organism: Zea mays CML247
Source: MaizeGDB_E2P2_CML247 E2P2 pathway table (computationally predicted pathway/genome database)

Identifier: PWY0-1182
Pathway class: Trehalose Degradation
Linked pathways: α,α-trehalose -> trehalose biosynthesis I; β-D-glucose 6-phosphate -> glycolysis I (from glucose 6-phosphate)
Evidence in the reference record: experimental

Summary (from the reference record of this pathway):
General information: Until recently, the existence of α,α-trehalose (a disaccharide widespread among microorganisms and invertebrates and involved in stress protection, particularly with regard to desiccation, freezing, and heat stress), in vascular plants was under debate. However, trehalose has since been shown to be present in Arabidopsis [PMID 11161063, 11520870]. Trehalase, the enzyme activity that hydrolyses α,α-trehalose, is present in all organs of higher plants, with the highest activities in flowers. In Arabidopsis, trehalase activity is present in multiple tissues and it is particularly high in flowers [PMID 11161063]. In Arabidopsis, the formation of Clubroot, a disease characterized by stunted growth and by gall formation in the root system of infected plants, resulted in a strong increase in trehalase activity in the roots (including the hypocotyls) [PMID 12118885].

Reactions in order:
1. α,α-trehalose + H2O => β-D-glucopyranose + α-D-glucopyranose (EC 3.2.1.28; TREHALA-RXN; location: periplasm (sensu Gram-negative Bacteria), cytosol)
   enzyme: alpha,alpha-trehalase, encoded by Zm00023ab021960
2. D-glucopyranose + ATP => D-glucopyranose 6-phosphate + ADP + H+ (EC 2.7.1.1, 2.7.1.2; GLUCOKIN-RXN)
   enzyme: hexokinase, encoded by Zm00023ab078860, Zm00023ab124420, Zm00023ab145500, Zm00023ab157790, Zm00023ab158710, Zm00023ab292320, Zm00023ab293850, Zm00023ab302500, Zm00023ab364550, Zm00023ab374470, Zm00023ab393660, Zm00023ab439620

Genes (13): Zm00023ab021960, Zm00023ab078860, Zm00023ab124420, Zm00023ab145500, Zm00023ab157790, Zm00023ab158710, Zm00023ab292320, Zm00023ab293850, Zm00023ab302500, Zm00023ab364550, Zm00023ab374470, Zm00023ab393660, Zm00023ab439620
